UDP-N-acetyl-D-glucosamine biosynthesis I

Organism: Escherichia coli Nissle 1917
Source: ECOL316435-WGSCyc 22.0 (computationally predicted pathway/genome database)

Reaction steps:
1. β-D-glucose 6-phosphate <=> D-fructose 6-phosphate (EC 5.3.1.9; PGLUCISOM-RXN)
   no enzyme is linked to this step in the database
2. D-fructose 6-phosphate + L-glutamine => D-glucosamine 6-phosphate + L-glutamate (EC 2.6.1.16; L-GLN-FRUCT-6-P-AMINOTRANS-RXN)
   enzyme: Glucosamine--fructose-6-phosphate aminotransferase [isomerizing], encoded by GNBM-2349
3. D-glucosamine 6-phosphate => D-glucosamine 1-phosphate (EC 5.4.2.10; 5.4.2.10-RXN)
   enzyme: Phosphoglucosamine mutase, encoded by GNBM-1382
4. D-glucosamine 1-phosphate + acetyl-CoA => H+ + N-acetyl-α-D-glucosamine 1-phosphate + coenzyme A (EC 2.3.1.157; 2.3.1.157-RXN)
   enzyme: N-acetylglucosamine-1-phosphate uridyltransferase, encoded by GNBM-2350
5. H+ + N-acetyl-α-D-glucosamine 1-phosphate + UTP => UDP-N-acetyl-α-D-glucosamine + diphosphate (EC 2.7.7.23; NAG1P-URIDYLTRANS-RXN)
   enzyme: N-acetylglucosamine-1-phosphate uridyltransferase, encoded by GNBM-2350

Genes (3): GNBM-2349, GNBM-1382, GNBM-2350

Identifier: UDPNAGSYN-PWY
Synonyms: UDP-N-acetyl-D-glucosamine biosynthesis
Pathway class: UDP-N-acetyl-D-glucosamine Biosynthesis
Part of: O-antigen building blocks biosynthesis (E. coli)
Linked pathways: D-glucosamine 6-phosphate -> D-glucosamine [out] + phosphoenolpyruvate [in] => D-glucosamine 6-phosphate [in] + pyruvate [in]
Evidence: computational
